One subsystem of Path2Models BMID000000141354, a genome-scale metabolic model of Drosophila pseudoobscura pseudoobscura: 23 reactions and 21 genes.
The model assigns no subsystems; reactions are grouped by the KEGG pathway of their KEGG reaction, so a group may be only a fragment of its pathway. Arrows are two-way because the pipeline did not curate directions.

reaction | equation | compartment | EC | gene rule | PMID
(S)-3-Hydroxybutanoyl-CoA hydro-lyase | H2O + crotonoyl-CoA(4-) ⇌ (S)-3-hydroxybutanoyl-CoA(4-) | intracellular | 4.2.1.-, 4.2.1.116, 4.2.1.17, 4.2.1.55 | Dpse_GA18151 or Dpse_GA19673 | -
Acetyl-CoA:acetyl-CoA C-acetyltransferase | CoA + acetoacetyl-CoA(4-) ⇌ 2 acetyl-CoA(4-) | intracellular | 2.3.1.16, 2.3.1.9 | Dpse_GA10651 or Dpse_GA21576 | -
R02670 | 2 H(+) + 2 hydrogen peroxide + 2 superoxide + Cinnavalininate ⇌ 2 3-hydroxyanthranilate + 4 dioxygen | intracellular | 1.11.1.21, 1.11.1.6 | Dpse_GA19920 or Dpse_GA21693 | -
5-Hydroxykynurenamine:oxygen oxidoreductase(deaminating)(flavin-containing) | H2O + 5-hydroxykynurenamine + dioxygen ⇌ NH4(+) + H2O + hydrogen peroxide + quinoline-4,6-diol | intracellular | 1.4.3.4 | Dpse_GA12404 | -
3-Hydroxykynurenamine:oxygen oxidoreductase(deaminating)(flavin-containing) | dioxygen + 3-Hydroxykynurenamine ⇌ NH4(+) + hydrogen peroxide + quinoline-4,8-diol | intracellular | 1.4.3.4 | Dpse_GA12404 | -
5-Hydroxytryptamine:oxygen oxidoreductase(deaminating)(flavin-containing) | H(+) + H2O + serotonin + dioxygen ⇌ H(+) + (5-hydroxyindol-3-yl)acetaldehyde + NH4(+) + hydrogen peroxide | intracellular | 1.4.3.21, 1.4.3.22, 1.4.3.4 | Dpse_GA12404 | -
5-Hydroxyindoleacetaldehyde:NAD+ oxidoreductase | 2 H(+) + NADH(2-) + (5-hydroxyindol-3-yl)acetate ⇌ (5-hydroxyindol-3-yl)acetaldehyde + H2O + NAD(+) | intracellular | 1.2.1.3 | Dpse_GA15986 or Dpse_GA17661 or Dpse_GA21924 or Dpse_GA22496 or Dpse_GA25309 | -
5-hydroxyindoleacetaldehyde:oxygen oxidoreductase | H(+) + (5-hydroxyindol-3-yl)acetate + hydrogen peroxide ⇌ (5-hydroxyindol-3-yl)acetaldehyde + H2O + dioxygen | intracellular | 1.2.3.1 | Dpse_GA15986 or Dpse_GA17661 or Dpse_GA21924 or Dpse_GA22496 or Dpse_GA25309 | -
L-Kynurenine,NADPH:oxygen oxidoreductase (3-hydroxylating) | H2O + NADP(+) + 3-hydroxy-L-kynurenine zwitterion ⇌ H(+) + L-kynurenine zwitterion + dioxygen + NADPH | intracellular | 1.14.13.9 | Dpse_GA24656 | -
N-Formyl-L-kynurenine amidohydrolase | H(+) + L-kynurenine zwitterion + formate ⇌ N-formyl-L-kynurenine zwitterion + H2O | intracellular | 3.5.1.9 | Dpse_GA21868 | -
L-tryptophan:oxygen 2,3-oxidoreductase (decyclizing) | dioxygen + L-tryptophan zwitterion ⇌ N-formyl-L-kynurenine zwitterion | intracellular | 1.13.11.11, 1.13.11.52 | Dpse_GA15272 | -
L-Kynurenine:2-oxoglutarate aminotransferase | 2-oxoglutarate + L-kynurenine zwitterion ⇌ 4-(2-aminophenyl)-2,4-dioxobutanoate + L-glutamate | intracellular | 2.6.1.7 | Dpse_GA19977 | -
3-Hydroxy-L-kynurenine:2-oxoglutarate aminotransferase | 2-oxoglutarate + 3-hydroxy-L-kynurenine zwitterion ⇌ 4-(2-amino-3-hydroxyphenyl)-2,4-dioxobutanoate + L-glutamate | intracellular | 2.6.1.7 | Dpse_GA19977 | -
L-Tryptophan,tetrahydrobiopterin:oxygen oxidoreductase (5-hydroxylating) | 5,6,7,8-tetrahydrobiopterin + dioxygen + L-tryptophan zwitterion ⇌ H2O + D-erythro-7,8-dihydrobiopterin + 5-hydroxy-L-tryptophan zwitterion | intracellular | 1.14.16.4 | Dpse_GA21560 | -
5-Hydroxy-L-tryptophan decarboxy-lyase | H(+) + 5-hydroxy-L-tryptophan zwitterion ⇌ CO(2) + serotonin | intracellular | 4.1.1.28 | Dpse_GA10503 | -
Glutaryl-CoA:(acceptor) 2,3-oxidoreductase (decarboxylating) | CO(2) + crotonoyl-CoA(4-) + a reduced electron-transfer flavoprotein ⇌ Electron-transferring flavoprotein + glutaryl-CoA(5-) | intracellular | 1.3.8.6, 1.3.99.7 | Dpse_GA21870 | -
2-oxoadipate dehydrogenase complex | CoA + 2-oxoadipate(2-) + NAD(+) ⇌ NADH(2-) + CO(2) + glutaryl-CoA(5-) | intracellular | 1.2.1.52, 1.2.4.2, 1.8.1.4, 2.3.1.61 | Dpse_GA11127 or Dpse_GA16827 | -
5-Hydroxykynurenamine decarboxy-lyase | H(+) + 5-hydroxy-L-kynurenine ⇌ CO(2) + 5-hydroxykynurenamine | intracellular | 4.1.1.28 | Dpse_GA10503 | -
L-Tryptophan decarboxy-lyase | H(+) + L-tryptophan zwitterion ⇌ CO(2) + tryptaminium | intracellular | 4.1.1.28 | Dpse_GA10503 | -
Tryptamine:oxygen oxidoreductase(deaminating) | H(+) + H2O + dioxygen + tryptaminium ⇌ H(+) + NH4(+) + hydrogen peroxide + indole-3-acetaldehyde | intracellular | 1.4.3.21, 1.4.3.22, 1.4.3.4 | Dpse_GA12404 | -
Indole-3-acetaldehyde:NAD+ oxidoreductase | H2O + indole-3-acetaldehyde + NAD(+) ⇌ 2 H(+) + NADH(2-) + indole-3-acetate | intracellular | 1.2.1.3 | Dpse_GA15986 or Dpse_GA17661 or Dpse_GA21924 or Dpse_GA22496 or Dpse_GA25309 | -
N-Formylanthranilate amidohydrolase | H2O + N-formylanthranilate ⇌ H(+) + anthranilate + formate | intracellular | 3.5.1.9 | Dpse_GA21868 | -
Aryl-formylamine amidohydrolase | H2O + 5-hydroxy-N-formylkynurenine ⇌ H(+) + 5-hydroxy-L-kynurenine + formate | intracellular | 3.5.1.9 | Dpse_GA21868 | -

Genes: Dpse_GA18151, Dpse_GA19673, Dpse_GA10651, Dpse_GA21576, Dpse_GA21870, Dpse_GA19920, Dpse_GA21693, Dpse_GA12404, Dpse_GA10503, Dpse_GA21868, Dpse_GA11127, Dpse_GA16827, Dpse_GA24656, Dpse_GA15272, Dpse_GA21560, Dpse_GA19977, Dpse_GA15986, Dpse_GA17661, Dpse_GA21924, Dpse_GA22496, Dpse_GA25309

Subsystem: Tryptophan metabolism